Organism: Punica granatum
Source: MapMan bin assignment (PLAZA 5.0)

Genes assigned to this bin (1):
- PGR142G1067

MapMan bin: Coenzyme metabolism > chlorophyll metabolism > chlorophyll catabolism > 7-hydroxymethyl chlorophyll(ide) a reductase (HCAR)
Identifier: 7.13.2.3
Parent bin: Coenzyme metabolism > chlorophyll metabolism > chlorophyll catabolism
